Isoflurophate Action Pathway (new) (SMP0126686)

Organism: Homo sapiens
Category: Drug Action

Description:
Isoflurophate is a cholinesterase inhibitor used to treat glaucoma, as it acts as a powerful miotic agent constricting the pupil and causing the aqueous fluid to flow out and relieve pressure. It acts by irreversibly binding to acetylcholinesterase and cholinesterase, inhibiting them from breaking down acetylcholine. Once isoflurophate binds to the enzymes it elicits parasympathomimetic effects, constricting the pupil and causing an outflow of fluid to drain out of the eye relieving the pressure caused by glaucoma. Due to irreversible binding, this damages the enzyme and can only be displaced by pralidoxime if it is administered prior to isoflurophate. If an overdose occurs some symptoms such as sweating, loss of bladder control, weakness, nausea, vomiting, diarrhea, cramps, stomach pains, shortness of breath, tight chest, wheezing, arrhythmias, fatigue or sudden salivation.

Reactions among these elements:
1. Acetylcholine  => Choline; catalysed by Acetylcholinesterase (ACHE), Choline O-acetyltransferase (CHAT)

Proteins:
Acetylcholinesterase (ACHE, P22303); Choline O-acetyltransferase (CHAT, P28329); Vesicular acetylcholine transporter (SLC18A3, Q16572); High affinity choline transporter 1 (SLC5A7, Q9GZV3); Muscarinic acetylcholine receptor M3 (CHRM3, P20309)

Genes in the diagram:
GNAQ, CACNB1

Compounds and other labels in the diagram:
Acetic acid; Acetyl-CoA; Acetylcholine ; Activation; Calcium; Choline; Coenzyme A; Isoflurophate; Magnesium; Protein; Water

References:
PMID 2256118, PMID 11295437, PMID 18191451, PMID 1339386, PMID 12756141, PMID 1337937, PMID 11239002, PMID 2263619, PMID 8299725, PMID 1321501, PMID 15164053, PMID 9030575, PMID 9880589, PMID 10766861, PMID 10762351